One subsystem of Path2Models BMID000000141783, a genome-scale metabolic model of Vibrio sp. (strain Ex25): 4 reactions and 1 gene.
The model assigns no subsystems; reactions are grouped by the KEGG pathway of their KEGG reaction, so a group may be only a fragment of its pathway. Arrows are two-way because the pipeline did not curate directions.

reaction | equation | compartment | EC | gene rule | PMID
Plasmanylcholine 2-acylhydrolase | 1-alkyl-sn-glycero-3-phosphocholine + fatty acid anion <=> 2-acyl-1-alkyl-sn-glycero-3-phosphocholine + H2O | intracellular | 3.1.1.4 | VEA_RS16265 | -
Acyl-CoA:1-alkyl-sn-glycero-3-phosphocholine O-acyltransferase | 1-alkyl-sn-glycero-3-phosphocholine + acyl-CoA <=> CoA + 2-acyl-1-alkyl-sn-glycero-3-phosphocholine | intracellular | 2.3.1.23, 2.3.1.63 | VEA_RS16265 | -
Plasmenylethanolamine 2-acylhydrolase | 1-(alk-1-enyl)-sn-glycero-3-phosphoethanolamine + fatty acid anion <=> 1-(alk-1-enyl)-2-acyl-sn-glycero-3-phosphoethanolamine + H2O | intracellular | 3.1.1.4 | VEA_RS16265 | -
Acyl-CoA:1-alkenylglycerophosphoethanolamine O-acyltransferase | CoA + 1-(alk-1-enyl)-2-acyl-sn-glycero-3-phosphoethanolamine <=> acyl-CoA + 1-(alk-1-enyl)-sn-glycero-3-phosphoethanolamine | intracellular | 2.3.1.121 | VEA_RS16265 | -

Subsystem: Ether lipid metabolism